Regulon: maker-scaffold01109-augustus-gene-0.18 targets (part 27 of 33)
Species: Castanea mollissima
Database: PlantRegMap

Genes with the motif in their promoter, continued:
maker-scaffold08077-snap-gene-0.8, maker-scaffold08080-augustus-gene-0.19, maker-scaffold08080-snap-gene-0.20, maker-scaffold08082-snap-gene-0.12, maker-scaffold08083-snap-gene-0.5, maker-scaffold08085-snap-gene-0.10, maker-scaffold08092-snap-gene-0.18, maker-scaffold08096-snap-gene-0.22, maker-scaffold08098-snap-gene-0.6, maker-scaffold08106-snap-gene-0.9, maker-scaffold08111-augustus-gene-0.8, maker-scaffold08112-snap-gene-0.12, maker-scaffold08118-augustus-gene-0.8, maker-scaffold08119-augustus-gene-0.14, maker-scaffold08119-snap-gene-0.16, maker-scaffold08124-snap-gene-0.13, maker-scaffold08126-augustus-gene-0.7, maker-scaffold08130-snap-gene-0.5, maker-scaffold08132-snap-gene-0.12, maker-scaffold08134-snap-gene-0.6, maker-scaffold08136-snap-gene-0.13, maker-scaffold08137-snap-gene-0.8, maker-scaffold08140-augustus-gene-0.4, maker-scaffold08141-snap-gene-0.10, maker-scaffold08142-augustus-gene-0.9,
maker-scaffold08149-augustus-gene-0.6, maker-scaffold08150-augustus-gene-0.14, maker-scaffold08154-augustus-gene-0.4, maker-scaffold08155-snap-gene-0.15, maker-scaffold08156-augustus-gene-0.10, maker-scaffold08156-snap-gene-0.14, maker-scaffold08161-augustus-gene-0.7, maker-scaffold08162-augustus-gene-0.14, maker-scaffold08163-augustus-gene-0.11, maker-scaffold08163-snap-gene-0.12, maker-scaffold08165-augustus-gene-0.10, maker-scaffold08166-augustus-gene-0.10, maker-scaffold08166-augustus-gene-0.8, maker-scaffold08172-snap-gene-0.11, maker-scaffold08173-snap-gene-0.10, maker-scaffold08177-augustus-gene-0.1, maker-scaffold08181-augustus-gene-0.5, maker-scaffold08184-augustus-gene-0.12, maker-scaffold08186-snap-gene-0.11, maker-scaffold08188-augustus-gene-0.7, maker-scaffold08188-snap-gene-0.8, maker-scaffold08189-snap-gene-0.10, maker-scaffold08192-snap-gene-0.15, maker-scaffold08202-augustus-gene-0.14, maker-scaffold08205-augustus-gene-0.12,
maker-scaffold08206-augustus-gene-0.12, maker-scaffold08208-augustus-gene-0.9, maker-scaffold08209-augustus-gene-0.9, maker-scaffold08217-augustus-gene-0.5, maker-scaffold08222-augustus-gene-0.10, maker-scaffold08224-snap-gene-0.13, maker-scaffold08224-snap-gene-0.16, maker-scaffold08225-augustus-gene-0.9, maker-scaffold08230-snap-gene-0.8, maker-scaffold08233-snap-gene-0.12, maker-scaffold08237-augustus-gene-0.12, maker-scaffold08237-snap-gene-0.16, maker-scaffold08238-snap-gene-0.15, maker-scaffold08239-snap-gene-0.14, maker-scaffold08240-augustus-gene-0.10, maker-scaffold08241-augustus-gene-0.6, maker-scaffold08243-augustus-gene-0.11, maker-scaffold08244-snap-gene-0.19, maker-scaffold08247-snap-gene-0.10, maker-scaffold08259-augustus-gene-0.8, maker-scaffold08261-snap-gene-0.13, maker-scaffold08264-augustus-gene-0.9, maker-scaffold08265-augustus-gene-0.8, maker-scaffold08276-augustus-gene-0.17, maker-scaffold08276-snap-gene-0.20,
maker-scaffold08277-augustus-gene-0.8, maker-scaffold08278-augustus-gene-0.11, maker-scaffold08278-snap-gene-0.15, maker-scaffold08281-snap-gene-0.11, maker-scaffold08282-snap-gene-0.6, maker-scaffold08288-snap-gene-0.12, maker-scaffold08289-snap-gene-0.12, maker-scaffold08289-snap-gene-0.13, maker-scaffold08294-augustus-gene-0.4, maker-scaffold08297-augustus-gene-0.4, maker-scaffold08297-augustus-gene-0.5, maker-scaffold08299-augustus-gene-0.10, maker-scaffold08300-augustus-gene-0.9, maker-scaffold08313-snap-gene-0.12, maker-scaffold08314-augustus-gene-0.11, maker-scaffold08320-augustus-gene-0.13, maker-scaffold08321-augustus-gene-0.10, maker-scaffold08325-augustus-gene-0.12, maker-scaffold08326-augustus-gene-0.6, maker-scaffold08329-snap-gene-0.16, maker-scaffold08332-augustus-gene-0.9, maker-scaffold08335-snap-gene-0.15, maker-scaffold08336-augustus-gene-0.7, maker-scaffold08341-snap-gene-0.10, maker-scaffold08342-snap-gene-0.3,
maker-scaffold08344-augustus-gene-0.9, maker-scaffold08349-augustus-gene-0.6, maker-scaffold08352-snap-gene-0.7, maker-scaffold08354-augustus-gene-0.7, maker-scaffold08355-snap-gene-0.17, maker-scaffold08356-augustus-gene-0.8, maker-scaffold08358-augustus-gene-0.11, maker-scaffold08359-snap-gene-0.7, maker-scaffold08362-augustus-gene-0.10, maker-scaffold08364-snap-gene-0.16, maker-scaffold08369-augustus-gene-0.5, maker-scaffold08370-augustus-gene-0.10, maker-scaffold08371-snap-gene-0.7, maker-scaffold08374-augustus-gene-0.10, maker-scaffold08374-augustus-gene-0.9, maker-scaffold08376-augustus-gene-0.5, maker-scaffold08378-snap-gene-0.8, maker-scaffold08379-augustus-gene-0.12, maker-scaffold08385-snap-gene-0.12, maker-scaffold08385-snap-gene-0.13, maker-scaffold08386-augustus-gene-0.7, maker-scaffold08386-snap-gene-0.12, maker-scaffold08388-snap-gene-0.13, maker-scaffold08389-snap-gene-0.14, maker-scaffold08389-snap-gene-0.15,
maker-scaffold08406-augustus-gene-0.12, maker-scaffold08407-snap-gene-0.4, maker-scaffold08408-augustus-gene-0.7, maker-scaffold08411-augustus-gene-0.7, maker-scaffold08413-augustus-gene-0.8, maker-scaffold08416-snap-gene-0.10, maker-scaffold08417-snap-gene-0.6, maker-scaffold08417-snap-gene-0.7, maker-scaffold08420-augustus-gene-0.16, maker-scaffold08420-augustus-gene-0.17, maker-scaffold08422-augustus-gene-0.10, maker-scaffold08422-snap-gene-0.11, maker-scaffold08423-snap-gene-0.14, maker-scaffold08423-snap-gene-0.15, maker-scaffold08430-snap-gene-0.10, maker-scaffold08431-augustus-gene-0.10, maker-scaffold08436-augustus-gene-0.17, maker-scaffold08437-augustus-gene-0.10, maker-scaffold08440-augustus-gene-0.10, maker-scaffold08440-augustus-gene-0.9, maker-scaffold08440-snap-gene-0.12, maker-scaffold08446-snap-gene-0.14, maker-scaffold08447-snap-gene-0.8, maker-scaffold08451-snap-gene-0.11, maker-scaffold08451-snap-gene-0.12,
maker-scaffold08452-snap-gene-0.8, maker-scaffold08456-augustus-gene-0.5, maker-scaffold08458-snap-gene-0.11, maker-scaffold08460-augustus-gene-0.4, maker-scaffold08461-augustus-gene-0.15, maker-scaffold08464-augustus-gene-0.6, maker-scaffold08468-augustus-gene-0.14, maker-scaffold08468-snap-gene-0.15, maker-scaffold08472-augustus-gene-0.13, maker-scaffold08476-snap-gene-0.11, maker-scaffold08476-snap-gene-0.12, maker-scaffold08478-snap-gene-0.10, maker-scaffold08480-snap-gene-0.2, maker-scaffold08489-snap-gene-0.5, maker-scaffold08494-snap-gene-0.7, maker-scaffold08503-augustus-gene-0.7, maker-scaffold08503-snap-gene-0.11, maker-scaffold08504-snap-gene-0.13, maker-scaffold08506-snap-gene-0.9, maker-scaffold08510-augustus-gene-0.13, maker-scaffold08510-snap-gene-0.17, maker-scaffold08511-augustus-gene-0.4, maker-scaffold08516-augustus-gene-0.10, maker-scaffold08518-snap-gene-0.12, maker-scaffold08519-snap-gene-0.17,
maker-scaffold08526-augustus-gene-0.6, maker-scaffold08528-snap-gene-0.14, maker-scaffold08532-snap-gene-0.12, maker-scaffold08537-snap-gene-0.10, maker-scaffold08538-augustus-gene-0.11, maker-scaffold08539-snap-gene-0.14, maker-scaffold08541-augustus-gene-0.9, maker-scaffold08541-snap-gene-0.10, maker-scaffold08542-augustus-gene-0.12, maker-scaffold08542-augustus-gene-0.15, maker-scaffold08543-snap-gene-0.13, maker-scaffold08544-augustus-gene-0.10, maker-scaffold08545-snap-gene-0.13, maker-scaffold08547-augustus-gene-0.10, maker-scaffold08549-snap-gene-0.9, maker-scaffold08561-snap-gene-0.12, maker-scaffold08562-augustus-gene-0.17, maker-scaffold08571-augustus-gene-0.16, maker-scaffold08572-augustus-gene-0.13, maker-scaffold08573-augustus-gene-0.8, maker-scaffold08574-snap-gene-0.12, maker-scaffold08575-augustus-gene-0.6, maker-scaffold08575-snap-gene-0.9, maker-scaffold08577-augustus-gene-0.12, maker-scaffold08578-snap-gene-0.14,
maker-scaffold08579-snap-gene-0.4, maker-scaffold08580-snap-gene-0.11, maker-scaffold08580-snap-gene-0.12, maker-scaffold08583-augustus-gene-0.13, maker-scaffold08583-snap-gene-0.15, maker-scaffold08584-augustus-gene-0.14, maker-scaffold08587-augustus-gene-0.10, maker-scaffold08588-augustus-gene-0.18, maker-scaffold08591-augustus-gene-0.10, maker-scaffold08592-augustus-gene-0.3, maker-scaffold08594-snap-gene-0.10, maker-scaffold08595-snap-gene-0.12, maker-scaffold08602-snap-gene-0.11, maker-scaffold08605-augustus-gene-0.8, maker-scaffold08608-snap-gene-0.17, maker-scaffold08611-augustus-gene-0.7, maker-scaffold08619-augustus-gene-0.11, maker-scaffold08624-snap-gene-0.14, maker-scaffold08624-snap-gene-0.15, maker-scaffold08625-snap-gene-0.13, maker-scaffold08629-augustus-gene-0.7, maker-scaffold08635-snap-gene-0.10, maker-scaffold08638-augustus-gene-0.11, maker-scaffold08638-snap-gene-0.12, maker-scaffold08650-snap-gene-0.13,
maker-scaffold08652-augustus-gene-0.19, maker-scaffold08654-snap-gene-0.8, maker-scaffold08655-snap-gene-0.5, maker-scaffold08656-augustus-gene-0.8, maker-scaffold08656-snap-gene-0.10, maker-scaffold08657-snap-gene-0.12, maker-scaffold08659-augustus-gene-0.10, maker-scaffold08660-augustus-gene-0.13, maker-scaffold08660-snap-gene-0.14, maker-scaffold08667-augustus-gene-0.5, maker-scaffold08669-augustus-gene-0.4, maker-scaffold08671-snap-gene-0.7, maker-scaffold08674-snap-gene-0.15, maker-scaffold08676-snap-gene-0.16, maker-scaffold08678-augustus-gene-0.11, maker-scaffold08678-snap-gene-0.12, maker-scaffold08680-snap-gene-0.14, maker-scaffold08683-augustus-gene-0.9, maker-scaffold08685-augustus-gene-0.8, maker-scaffold08687-augustus-gene-0.3, maker-scaffold08689-snap-gene-0.8, maker-scaffold08691-snap-gene-0.10, maker-scaffold08692-augustus-gene-0.4, maker-scaffold08693-snap-gene-0.8, maker-scaffold08700-snap-gene-0.5,
maker-scaffold08701-snap-gene-0.6, maker-scaffold08702-snap-gene-0.17, maker-scaffold08705-augustus-gene-0.2, maker-scaffold08708-augustus-gene-0.6, maker-scaffold08708-snap-gene-0.9, maker-scaffold08711-augustus-gene-0.13, maker-scaffold08718-augustus-gene-0.6, maker-scaffold08718-snap-gene-0.7, maker-scaffold08720-snap-gene-0.5, maker-scaffold08722-augustus-gene-0.6, maker-scaffold08731-augustus-gene-0.13, maker-scaffold08731-augustus-gene-0.14, maker-scaffold08734-augustus-gene-0.10, maker-scaffold08737-augustus-gene-0.6, maker-scaffold08739-augustus-gene-0.11, maker-scaffold08742-snap-gene-0.17, maker-scaffold08744-augustus-gene-0.2, maker-scaffold08750-augustus-gene-0.7, maker-scaffold08751-snap-gene-0.6, maker-scaffold08753-snap-gene-0.18, maker-scaffold08756-augustus-gene-0.9, maker-scaffold08757-augustus-gene-0.7, maker-scaffold08760-augustus-gene-0.10, maker-scaffold08760-augustus-gene-0.9, maker-scaffold08762-augustus-gene-0.6,
maker-scaffold08763-augustus-gene-0.11, maker-scaffold08764-snap-gene-0.14, maker-scaffold08779-augustus-gene-0.11, maker-scaffold08779-snap-gene-0.12, maker-scaffold08788-augustus-gene-0.4, maker-scaffold08790-snap-gene-0.15, maker-scaffold08790-snap-gene-0.16, maker-scaffold08793-snap-gene-0.9, maker-scaffold08799-augustus-gene-0.5, maker-scaffold08811-augustus-gene-0.6, maker-scaffold08812-augustus-gene-0.10, maker-scaffold08812-snap-gene-0.11, maker-scaffold08813-snap-gene-0.8, maker-scaffold08815-augustus-gene-0.6, maker-scaffold08816-augustus-gene-0.11, maker-scaffold08816-snap-gene-0.14, maker-scaffold08819-snap-gene-0.11, maker-scaffold08819-snap-gene-0.12, maker-scaffold08823-snap-gene-0.6, maker-scaffold08824-augustus-gene-0.8, maker-scaffold08824-augustus-gene-0.9, maker-scaffold08828-snap-gene-0.8, maker-scaffold08831-augustus-gene-0.6, maker-scaffold08836-augustus-gene-0.10, maker-scaffold08836-snap-gene-0.11,
maker-scaffold08837-augustus-gene-0.11, maker-scaffold08841-augustus-gene-0.2, maker-scaffold08851-augustus-gene-0.9, maker-scaffold08851-snap-gene-0.12, maker-scaffold08853-snap-gene-0.5, maker-scaffold08866-augustus-gene-0.12, maker-scaffold08869-augustus-gene-0.11, maker-scaffold08870-snap-gene-0.11, maker-scaffold08873-snap-gene-0.14, maker-scaffold08878-augustus-gene-0.15, maker-scaffold08882-snap-gene-0.13, maker-scaffold08883-augustus-gene-0.13, maker-scaffold08884-augustus-gene-0.9, maker-scaffold08886-augustus-gene-0.8, maker-scaffold08887-augustus-gene-0.15, maker-scaffold08887-snap-gene-0.16, maker-scaffold08888-snap-gene-0.9, maker-scaffold08896-snap-gene-0.11, maker-scaffold08903-augustus-gene-0.8, maker-scaffold08905-snap-gene-0.8, maker-scaffold08908-snap-gene-0.12, maker-scaffold08910-augustus-gene-0.8, maker-scaffold08914-augustus-gene-0.7, maker-scaffold08916-augustus-gene-0.5, maker-scaffold08917-snap-gene-0.10,
maker-scaffold08921-snap-gene-0.9, maker-scaffold08923-snap-gene-0.5, maker-scaffold08924-augustus-gene-0.9, maker-scaffold08924-snap-gene-0.10, maker-scaffold08928-snap-gene-0.7, maker-scaffold08930-augustus-gene-0.15, maker-scaffold08931-snap-gene-0.10, maker-scaffold08946-snap-gene-0.9, maker-scaffold08947-augustus-gene-0.8, maker-scaffold08948-snap-gene-0.8, maker-scaffold08950-augustus-gene-0.4, maker-scaffold08956-augustus-gene-0.16, maker-scaffold08961-snap-gene-0.10, maker-scaffold08965-augustus-gene-0.2, maker-scaffold08966-snap-gene-0.12, maker-scaffold08974-augustus-gene-0.10, maker-scaffold08978-augustus-gene-0.6, maker-scaffold08983-augustus-gene-0.11, maker-scaffold08985-snap-gene-0.20, maker-scaffold08988-augustus-gene-0.7, maker-scaffold08990-snap-gene-0.9, maker-scaffold08992-augustus-gene-0.15, maker-scaffold08994-augustus-gene-0.8, maker-scaffold09004-snap-gene-0.5, maker-scaffold09006-augustus-gene-0.9,
maker-scaffold09006-snap-gene-0.12, maker-scaffold09010-augustus-gene-0.9, maker-scaffold09015-augustus-gene-0.10, maker-scaffold09021-snap-gene-0.7, maker-scaffold09023-augustus-gene-0.9, maker-scaffold09027-snap-gene-0.9, maker-scaffold09036-augustus-gene-0.7, maker-scaffold09036-snap-gene-0.10, maker-scaffold09039-snap-gene-0.10, maker-scaffold09044-augustus-gene-0.6, maker-scaffold09047-augustus-gene-0.2, maker-scaffold09048-snap-gene-0.8, maker-scaffold09050-snap-gene-0.4, maker-scaffold09052-snap-gene-0.10, maker-scaffold09053-augustus-gene-0.10, maker-scaffold09053-augustus-gene-0.9, maker-scaffold09054-snap-gene-0.16, maker-scaffold09056-augustus-gene-0.9, maker-scaffold09059-snap-gene-0.18, maker-scaffold09060-augustus-gene-0.12, maker-scaffold09065-snap-gene-0.8, maker-scaffold09066-snap-gene-0.11, maker-scaffold09067-augustus-gene-0.3, maker-scaffold09069-augustus-gene-0.9, maker-scaffold09072-augustus-gene-0.9,
maker-scaffold09075-augustus-gene-0.4, maker-scaffold09076-augustus-gene-0.11, maker-scaffold09082-augustus-gene-0.12, maker-scaffold09089-snap-gene-0.6, maker-scaffold09089-snap-gene-0.7, maker-scaffold09092-augustus-gene-0.2, maker-scaffold09095-snap-gene-0.10, maker-scaffold09096-snap-gene-0.15, maker-scaffold09097-snap-gene-0.14, maker-scaffold09100-snap-gene-0.11, maker-scaffold09101-augustus-gene-0.8, maker-scaffold09101-snap-gene-0.12, maker-scaffold09105-augustus-gene-0.4, maker-scaffold09115-augustus-gene-0.6, maker-scaffold09121-augustus-gene-0.11, maker-scaffold09121-snap-gene-0.16, maker-scaffold09123-snap-gene-0.17, maker-scaffold09123-snap-gene-0.18, maker-scaffold09125-augustus-gene-0.12, maker-scaffold09126-augustus-gene-0.8, maker-scaffold09127-augustus-gene-0.14, maker-scaffold09127-augustus-gene-0.15, maker-scaffold09128-augustus-gene-0.9, maker-scaffold09135-augustus-gene-0.7, maker-scaffold09138-snap-gene-0.5,
maker-scaffold09138-snap-gene-0.6, maker-scaffold09141-snap-gene-0.8, maker-scaffold09142-augustus-gene-0.7, maker-scaffold09142-snap-gene-0.8, maker-scaffold09147-augustus-gene-0.6, maker-scaffold09147-snap-gene-0.9, maker-scaffold09149-snap-gene-0.12, maker-scaffold09156-augustus-gene-0.5, maker-scaffold09159-augustus-gene-0.7, maker-scaffold09164-augustus-gene-0.13, maker-scaffold09167-snap-gene-0.11, maker-scaffold09168-snap-gene-0.5, maker-scaffold09175-augustus-gene-0.8, maker-scaffold09193-snap-gene-0.10, maker-scaffold09196-snap-gene-0.6, maker-scaffold09200-augustus-gene-0.8, maker-scaffold09206-augustus-gene-0.20, maker-scaffold09210-augustus-gene-0.6, maker-scaffold09210-snap-gene-0.9, maker-scaffold09212-augustus-gene-0.4, maker-scaffold09215-snap-gene-0.20, maker-scaffold09216-snap-gene-0.10, maker-scaffold09226-augustus-gene-0.13, maker-scaffold09226-snap-gene-0.15, maker-scaffold09226-snap-gene-0.16,
maker-scaffold09228-snap-gene-0.11, maker-scaffold09230-augustus-gene-0.4, maker-scaffold09231-augustus-gene-0.11, maker-scaffold09231-snap-gene-0.16, maker-scaffold09233-augustus-gene-0.11, maker-scaffold09234-augustus-gene-0.6, maker-scaffold09235-snap-gene-0.17, maker-scaffold09239-snap-gene-0.5, maker-scaffold09246-snap-gene-0.9, maker-scaffold09248-augustus-gene-0.7, maker-scaffold09259-snap-gene-0.8, maker-scaffold09260-augustus-gene-0.4, maker-scaffold09261-snap-gene-0.18, maker-scaffold09267-augustus-gene-0.8, maker-scaffold09272-augustus-gene-0.13, maker-scaffold09273-augustus-gene-0.2, maker-scaffold09274-snap-gene-0.4, maker-scaffold09275-augustus-gene-0.11, maker-scaffold09275-augustus-gene-0.12, maker-scaffold09280-augustus-gene-0.6, maker-scaffold09280-snap-gene-0.9, maker-scaffold09288-augustus-gene-0.6, maker-scaffold09294-snap-gene-0.11, maker-scaffold09297-snap-gene-0.7, maker-scaffold09298-snap-gene-0.11,
maker-scaffold09299-snap-gene-0.12, maker-scaffold09303-snap-gene-0.9, maker-scaffold09304-snap-gene-0.6, maker-scaffold09308-snap-gene-0.9, maker-scaffold09312-snap-gene-0.15, maker-scaffold09314-augustus-gene-0.5, maker-scaffold09316-snap-gene-0.10, maker-scaffold09319-snap-gene-0.12, maker-scaffold09324-augustus-gene-0.7, maker-scaffold09330-snap-gene-0.22, maker-scaffold09331-snap-gene-0.15, maker-scaffold09335-augustus-gene-0.8, maker-scaffold09335-snap-gene-0.11, maker-scaffold09337-augustus-gene-0.5, maker-scaffold09338-augustus-gene-0.4, maker-scaffold09338-augustus-gene-0.5, maker-scaffold09344-snap-gene-0.8, maker-scaffold09347-snap-gene-0.7, maker-scaffold09356-snap-gene-0.11, maker-scaffold09358-snap-gene-0.9, maker-scaffold09359-snap-gene-0.11, maker-scaffold09364-augustus-gene-0.6, maker-scaffold09367-snap-gene-0.5, maker-scaffold09371-snap-gene-0.13, maker-scaffold09373-snap-gene-0.10,
maker-scaffold09375-snap-gene-0.12, maker-scaffold09376-snap-gene-0.5, maker-scaffold09377-snap-gene-0.8, maker-scaffold09377-snap-gene-0.9, maker-scaffold09380-augustus-gene-0.11, maker-scaffold09380-snap-gene-0.12, maker-scaffold09382-augustus-gene-0.6, maker-scaffold09384-augustus-gene-0.5, maker-scaffold09386-augustus-gene-0.8, maker-scaffold09389-snap-gene-0.7, maker-scaffold09390-augustus-gene-0.6, maker-scaffold09392-snap-gene-0.8, maker-scaffold09400-augustus-gene-0.7, maker-scaffold09402-snap-gene-0.12, maker-scaffold09406-augustus-gene-0.8, maker-scaffold09407-snap-gene-0.5, maker-scaffold09408-augustus-gene-0.9, maker-scaffold09408-snap-gene-0.13, maker-scaffold09409-augustus-gene-0.6, maker-scaffold09411-snap-gene-0.9, maker-scaffold09415-augustus-gene-0.11, maker-scaffold09418-snap-gene-0.4, maker-scaffold09419-augustus-gene-0.15, maker-scaffold09422-snap-gene-0.5, maker-scaffold09423-augustus-gene-0.8,
maker-scaffold09424-augustus-gene-0.10, maker-scaffold09424-augustus-gene-0.12, maker-scaffold09425-augustus-gene-0.9, maker-scaffold09432-augustus-gene-0.9, maker-scaffold09432-snap-gene-0.14, maker-scaffold09435-augustus-gene-0.3, maker-scaffold09439-snap-gene-0.10, maker-scaffold09446-augustus-gene-0.10, maker-scaffold09446-snap-gene-0.13, maker-scaffold09448-snap-gene-0.19, maker-scaffold09449-snap-gene-0.13, maker-scaffold09453-augustus-gene-0.7, maker-scaffold09456-snap-gene-0.9, maker-scaffold09457-snap-gene-0.10, maker-scaffold09457-snap-gene-0.12, maker-scaffold09460-augustus-gene-0.8, maker-scaffold09463-augustus-gene-0.8, maker-scaffold09465-snap-gene-0.15, maker-scaffold09468-augustus-gene-0.5, maker-scaffold09472-snap-gene-0.12, maker-scaffold09475-snap-gene-0.9, maker-scaffold09480-augustus-gene-0.5, maker-scaffold09484-snap-gene-0.15, maker-scaffold09486-snap-gene-0.10, maker-scaffold09486-snap-gene-0.12,
maker-scaffold09493-snap-gene-0.7, maker-scaffold09496-augustus-gene-0.9, maker-scaffold09499-augustus-gene-0.4, maker-scaffold09500-augustus-gene-0.8, maker-scaffold09500-snap-gene-0.12, maker-scaffold09506-snap-gene-0.14, maker-scaffold09507-augustus-gene-0.6, maker-scaffold09507-snap-gene-0.9, maker-scaffold09509-snap-gene-0.19, maker-scaffold09515-snap-gene-0.12, maker-scaffold09516-augustus-gene-0.8, maker-scaffold09518-augustus-gene-0.4, maker-scaffold09518-snap-gene-0.7, maker-scaffold09519-snap-gene-0.13, maker-scaffold09520-snap-gene-0.15, maker-scaffold09525-augustus-gene-0.7, maker-scaffold09525-snap-gene-0.9, maker-scaffold09526-snap-gene-0.7, maker-scaffold09542-snap-gene-0.5, maker-scaffold09544-augustus-gene-0.10, maker-scaffold09544-augustus-gene-0.9, maker-scaffold09546-augustus-gene-0.10, maker-scaffold09553-snap-gene-0.8, maker-scaffold09555-snap-gene-0.16, maker-scaffold09561-augustus-gene-0.6,
maker-scaffold09565-augustus-gene-0.6, maker-scaffold09569-snap-gene-0.16, maker-scaffold09570-augustus-gene-0.7, maker-scaffold09571-snap-gene-0.8, maker-scaffold09577-snap-gene-0.20, maker-scaffold09577-snap-gene-0.22, maker-scaffold09579-augustus-gene-0.7, maker-scaffold09581-snap-gene-0.12, maker-scaffold09590-snap-gene-0.12, maker-scaffold09596-augustus-gene-0.16, maker-scaffold09600-snap-gene-0.9, maker-scaffold09607-snap-gene-0.5, maker-scaffold09609-augustus-gene-0.16, maker-scaffold09610-snap-gene-0.11, maker-scaffold09612-augustus-gene-0.3, maker-scaffold09613-snap-gene-0.7, maker-scaffold09620-augustus-gene-0.14, maker-scaffold09620-snap-gene-0.15, maker-scaffold09621-augustus-gene-0.12, maker-scaffold09625-snap-gene-0.10, maker-scaffold09630-augustus-gene-0.4, maker-scaffold09633-augustus-gene-0.11, maker-scaffold09635-augustus-gene-0.12, maker-scaffold09635-snap-gene-0.16, maker-scaffold09643-augustus-gene-0.18,
maker-scaffold09645-snap-gene-0.10, maker-scaffold09647-augustus-gene-0.13, maker-scaffold09648-snap-gene-0.10, maker-scaffold09656-augustus-gene-0.14, maker-scaffold09657-augustus-gene-0.7, maker-scaffold09667-augustus-gene-0.8, maker-scaffold09670-augustus-gene-0.7, maker-scaffold09672-snap-gene-0.14, maker-scaffold09680-snap-gene-0.5, maker-scaffold09681-snap-gene-0.3, maker-scaffold09682-augustus-gene-0.5, maker-scaffold09685-snap-gene-0.13, maker-scaffold09686-augustus-gene-0.5, maker-scaffold09688-snap-gene-0.7, maker-scaffold09694-augustus-gene-0.10, maker-scaffold09695-snap-gene-0.4, maker-scaffold09697-augustus-gene-0.19, maker-scaffold09697-snap-gene-0.20, maker-scaffold09700-augustus-gene-0.5, maker-scaffold09701-snap-gene-0.6, maker-scaffold09704-augustus-gene-0.7, maker-scaffold09706-augustus-gene-0.3, maker-scaffold09716-snap-gene-0.6, maker-scaffold09719-snap-gene-0.6, maker-scaffold09721-snap-gene-0.11,
maker-scaffold09726-augustus-gene-0.10, maker-scaffold09727-augustus-gene-0.4, maker-scaffold09732-snap-gene-0.10, maker-scaffold09737-snap-gene-0.12, maker-scaffold09738-snap-gene-0.10, maker-scaffold09745-augustus-gene-0.9, maker-scaffold09760-augustus-gene-0.8, maker-scaffold09760-augustus-gene-0.9, maker-scaffold09765-augustus-gene-0.9, maker-scaffold09780-augustus-gene-0.8, maker-scaffold09781-augustus-gene-0.13, maker-scaffold09783-snap-gene-0.9, maker-scaffold09784-augustus-gene-0.10, maker-scaffold09786-augustus-gene-0.7, maker-scaffold09796-augustus-gene-0.6, maker-scaffold09799-augustus-gene-0.4, maker-scaffold09801-augustus-gene-0.9, maker-scaffold09802-augustus-gene-0.9, maker-scaffold09810-snap-gene-0.9, maker-scaffold09813-augustus-gene-0.2, maker-scaffold09814-snap-gene-0.13, maker-scaffold09816-augustus-gene-0.13, maker-scaffold09818-snap-gene-0.7, maker-scaffold09820-augustus-gene-0.10, maker-scaffold09831-snap-gene-0.9,
maker-scaffold09832-snap-gene-0.7, maker-scaffold09837-augustus-gene-0.14, maker-scaffold09839-augustus-gene-0.8, maker-scaffold09846-augustus-gene-0.19, maker-scaffold09850-snap-gene-0.13, maker-scaffold09852-snap-gene-0.10, maker-scaffold09853-snap-gene-0.5, maker-scaffold09854-augustus-gene-0.9, maker-scaffold09854-snap-gene-0.12, maker-scaffold09858-augustus-gene-0.10, maker-scaffold09862-snap-gene-0.8, maker-scaffold09864-augustus-gene-0.6, maker-scaffold09868-snap-gene-0.12, maker-scaffold09872-snap-gene-0.10, maker-scaffold09877-snap-gene-0.8, maker-scaffold09878-augustus-gene-0.9, maker-scaffold09880-snap-gene-0.6, maker-scaffold09884-augustus-gene-0.5, maker-scaffold09889-snap-gene-0.10, maker-scaffold09890-snap-gene-0.9, maker-scaffold09895-snap-gene-0.6, maker-scaffold09896-snap-gene-0.11, maker-scaffold09896-snap-gene-0.12, maker-scaffold09900-snap-gene-0.8, maker-scaffold09901-snap-gene-0.9,
maker-scaffold09905-augustus-gene-0.4, maker-scaffold09905-snap-gene-0.7, maker-scaffold09912-augustus-gene-0.6, maker-scaffold09917-snap-gene-0.11, maker-scaffold09918-augustus-gene-0.9, maker-scaffold09920-augustus-gene-0.8, maker-scaffold09930-snap-gene-0.12, maker-scaffold09932-augustus-gene-0.4, maker-scaffold09933-snap-gene-0.11, maker-scaffold09935-augustus-gene-0.7, maker-scaffold09939-snap-gene-0.12, maker-scaffold09947-snap-gene-0.6, maker-scaffold09955-snap-gene-0.9, maker-scaffold09957-snap-gene-0.27, maker-scaffold09962-snap-gene-0.16, maker-scaffold09965-augustus-gene-0.5, maker-scaffold09972-augustus-gene-0.4, maker-scaffold09973-snap-gene-0.11, maker-scaffold09975-augustus-gene-0.8, maker-scaffold09975-snap-gene-0.9, maker-scaffold09989-augustus-gene-0.4, maker-scaffold09989-snap-gene-0.5, maker-scaffold09991-augustus-gene-0.6, maker-scaffold09992-augustus-gene-0.6, maker-scaffold09992-snap-gene-0.8,
maker-scaffold09997-snap-gene-0.7, maker-scaffold10003-augustus-gene-0.12, maker-scaffold10010-augustus-gene-0.3, maker-scaffold10014-augustus-gene-0.9, maker-scaffold10014-snap-gene-0.12, maker-scaffold10020-augustus-gene-0.8, maker-scaffold10025-augustus-gene-0.6, maker-scaffold10030-augustus-gene-0.6, maker-scaffold10034-augustus-gene-0.16, maker-scaffold10037-augustus-gene-0.7, maker-scaffold10038-augustus-gene-0.10, maker-scaffold10041-augustus-gene-0.11, maker-scaffold10042-augustus-gene-0.8, maker-scaffold10043-augustus-gene-0.8, maker-scaffold10045-snap-gene-0.15, maker-scaffold10054-snap-gene-0.9, maker-scaffold10055-augustus-gene-0.8, maker-scaffold10057-snap-gene-0.9, maker-scaffold10059-snap-gene-0.11, maker-scaffold10062-snap-gene-0.11, maker-scaffold10063-snap-gene-0.10, maker-scaffold10066-augustus-gene-0.4, maker-scaffold10067-snap-gene-0.9, maker-scaffold10069-snap-gene-0.11, maker-scaffold10073-augustus-gene-0.10
